# Purine metabolism - Andreesenella formicacetica
KEGG pathway cfm00230
Organism: Andreesenella formicacetica (Prokaryotes > Bacteria > Clostridia > Andreesenella)
Projected from a reference pathway through KEGG orthologs, so not all of it need apply to this organism.
Class: Metabolism > Nucleotide metabolism

[De novo purine biosynthesis, PRPP + glutamine => IMP (module M00048, complete in this genome)]
1) 5-Phospho-alpha-D-ribose 1-diphosphate + L-Glutamine => 5-Phosphoribosylamine. 5-Phosphoribosylamine + Diphosphate + L-Glutamate <=> L-Glutamine + 5-Phospho-alpha-D-ribose 1-diphosphate + H2O (R01072, EC 2.4.2.14). Catalysed by amidophosphoribosyltransferase: BJL90_07550.
2) 5-Phosphoribosylamine => 5'-Phosphoribosylglycinamide. ATP + 5-Phosphoribosylamine + Glycine <=> ADP + Orthophosphate + 5'-Phosphoribosylglycinamide (R04144, EC 6.3.4.13). Catalysed by phosphoribosylamine---glycine ligase: BJL90_07570.
3) 5'-Phosphoribosylglycinamide => 5'-Phosphoribosyl-N-formylglycinamide. 10-Formyltetrahydrofolate + 5'-Phosphoribosylglycinamide <=> Tetrahydrofolate + 5'-Phosphoribosyl-N-formylglycinamide (R04325, EC 2.1.2.2). Catalysed by phosphoribosylglycinamide formyltransferase 1: BJL90_07560.
4) 5'-Phosphoribosyl-N-formylglycinamide => 2-(Formamido)-N1-(5'-phosphoribosyl)acetamidine. ATP + 5'-Phosphoribosyl-N-formylglycinamide + L-Glutamine + H2O <=> ADP + Orthophosphate + 2-(Formamido)-N1-(5'-phosphoribosyl)acetamidine + L-Glutamate (R04463, EC 6.3.5.3). Catalysed by phosphoribosylformylglycinamidine synthase: BJL90_12285.
5) 2-(Formamido)-N1-(5'-phosphoribosyl)acetamidine => Aminoimidazole ribotide. ATP + 2-(Formamido)-N1-(5'-phosphoribosyl)acetamidine <=> ADP + Orthophosphate + Aminoimidazole ribotide (R04208, EC 6.3.3.1). Catalysed by phosphoribosylformylglycinamidine cyclo-ligase: BJL90_07555.
6) Aminoimidazole ribotide => 5-Carboxyamino-1-(5-phospho-D-ribosyl)imidazole. ATP + Aminoimidazole ribotide + HCO3- <=> ADP + Orthophosphate + 5-Carboxyamino-1-(5-phospho-D-ribosyl)imidazole (R07404, EC 6.3.4.18). Catalysed by 5-(carboxyamino)imidazole ribonucleotide synthase: BJL90_07535.
7) 5-Carboxyamino-1-(5-phospho-D-ribosyl)imidazole <=> 1-(5-Phospho-D-ribosyl)-5-amino-4-imidazolecarboxylate (R07405, EC 5.4.99.18). Catalysed by 5-(carboxyamino)imidazole ribonucleotide mutase: BJL90_07540.
8) 1-(5-Phospho-D-ribosyl)-5-amino-4-imidazolecarboxylate <=> 1-(5'-Phosphoribosyl)-5-amino-4-(N-succinocarboxamide)-imidazole. ATP + 1-(5-Phospho-D-ribosyl)-5-amino-4-imidazolecarboxylate + L-Aspartate <=> ADP + Orthophosphate + 1-(5'-Phosphoribosyl)-5-amino-4-(N-succinocarboxamide)-imidazole (R04591, EC 6.3.2.6). Catalysed by phosphoribosylaminoimidazole-succinocarboxamide synthase: BJL90_07545.
9) 1-(5'-Phosphoribosyl)-5-amino-4-(N-succinocarboxamide)-imidazole <=> 1-(5'-Phosphoribosyl)-5-amino-4-imidazolecarboxamide. 1-(5'-Phosphoribosyl)-5-amino-4-(N-succinocarboxamide)-imidazole <=> Fumarate + 1-(5'-Phosphoribosyl)-5-amino-4-imidazolecarboxamide (R04559, EC 4.3.2.2). Catalysed by adenylosuccinate lyase: BJL90_16185.
10) 1-(5'-Phosphoribosyl)-5-amino-4-imidazolecarboxamide => 1-(5'-Phosphoribosyl)-5-formamido-4-imidazolecarboxamide. 10-Formyltetrahydrofolate + 1-(5'-Phosphoribosyl)-5-amino-4-imidazolecarboxamide <=> Tetrahydrofolate + 1-(5'-Phosphoribosyl)-5-formamido-4-imidazolecarboxamide (R04560, EC 2.1.2.3). Catalysed by phosphoribosylaminoimidazolecarboxamide formyltransferase / IMP cyclohydrolase: BJL90_07565.
11) 1-(5'-Phosphoribosyl)-5-formamido-4-imidazolecarboxamide <=> IMP. IMP + H2O <=> 1-(5'-Phosphoribosyl)-5-formamido-4-imidazolecarboxamide (R01127, EC 3.5.4.10). Catalysed by phosphoribosylaminoimidazolecarboxamide formyltransferase / IMP cyclohydrolase: BJL90_07565.

[Guanine ribonucleotide biosynthesis, IMP => GDP,GTP (module M00050, partly present)]
1) IMP => Xanthosine 5'-phosphate. IMP + NAD+ + H2O <=> Xanthosine 5'-phosphate + NADH + H+ (R01130, EC 1.1.1.205). Catalysed by IMP dehydrogenase: BJL90_07485.
2) Xanthosine 5'-phosphate => GMP. ATP + Xanthosine 5'-phosphate + Ammonia <=> AMP + Diphosphate + GMP (R01230, EC 6.3.5.2). Catalysed by GMP synthase (glutamine-hydrolysing): BJL90_07490. Alternatively: ATP + Xanthosine 5'-phosphate + L-Glutamine + H2O <=> AMP + Diphosphate + GMP + L-Glutamate (R01231, EC 6.3.5.2). Catalysed by GMP synthase (glutamine-hydrolysing): BJL90_07490.
3) GMP <=> GDP. ATP + GMP <=> ADP + GDP (R00332, EC 2.7.4.8). Catalysed by guanylate kinase: BJL90_16870.
4) GDP <=> GTP. Reaction R00330. No gene is listed for this step.

[Adenine ribonucleotide degradation, AMP => Urate (module M00958, partly present)]
1) AMP => IMP. Reaction R00181. No gene is listed for this step.
2) IMP => Inosine. IMP + H2O <=> Inosine + Orthophosphate (R01126, EC 3.1.3.5). Catalysed by 5'/3'-nucleotidase: BJL90_16150.
3) From the substrate of step 1: AMP => Adenosine. AMP + H2O <=> Adenosine + Orthophosphate (R00183, EC 3.1.3.5). Catalysed by 5'/3'-nucleotidase: BJL90_16150.
4) Adenosine => Inosine. Adenosine + H2O <=> Inosine + Ammonia (R01560, EC 3.5.4.4). Catalysed by purine-nucleoside/S-methyl-5'-thioadenosine phosphorylase / adenosine deaminase: BJL90_17105.
5) Inosine <=> Hypoxanthine. Inosine + Orthophosphate <=> Hypoxanthine + alpha-D-Ribose 1-phosphate (R01863, EC 2.4.2.1). Catalysed by purine-nucleoside phosphorylase: BJL90_15275, BJL90_15280; purine-nucleoside/S-methyl-5'-thioadenosine phosphorylase / adenosine deaminase: BJL90_17105.
6) Hypoxanthine => Xanthine. Reaction R01768 or R01769. No gene is listed for this step.
7) Xanthine => Urate. Reaction R02103 or R02107. No gene is listed for this step.

[Adenine ribonucleotide biosynthesis, IMP => ADP,ATP (module M00049, partly present)]
1) IMP => N6-(1,2-Dicarboxyethyl)-AMP. GTP + IMP + L-Aspartate <=> GDP + Orthophosphate + N6-(1,2-Dicarboxyethyl)-AMP (R01135, EC 6.3.4.4). Catalysed by adenylosuccinate synthase: BJL90_05200.
2) N6-(1,2-Dicarboxyethyl)-AMP => AMP. N6-(1,2-Dicarboxyethyl)-AMP <=> Fumarate + AMP (R01083, EC 4.3.2.2). Catalysed by adenylosuccinate lyase: BJL90_16185.
3) AMP <=> ADP. ATP + AMP <=> 2 ADP (R00127, EC 2.7.4.3). Catalysed by adenylate kinase: BJL90_03715.
4) ADP <=> ATP. Reaction R00331. No gene is listed for this step.

[Guanine ribonucleotide degradation, GMP => Urate (module M00959, partly present)]
1) GMP => Guanosine. GMP + H2O <=> Guanosine + Orthophosphate (R01227, EC 3.1.3.5). Catalysed by 5'/3'-nucleotidase: BJL90_16150.
2) Guanosine <=> Guanine. Guanosine + Orthophosphate <=> Guanine + alpha-D-Ribose 1-phosphate (R02147, EC 2.4.2.1). Catalysed by purine-nucleoside phosphorylase: BJL90_15275, BJL90_15280; purine-nucleoside/S-methyl-5'-thioadenosine phosphorylase / adenosine deaminase: BJL90_17105.
3) Guanine => Xanthine. Reaction R01676. No gene is listed for this step.
4) Xanthine => Urate. Reaction R02103 or R02107. No gene is listed for this step.

[Further reactions]
* D-Ribose 5-phosphate => 5-Phospho-alpha-D-ribose 1-diphosphate. ATP + D-Ribose 5-phosphate <=> AMP + 5-Phospho-alpha-D-ribose 1-diphosphate (R01049, EC 2.7.6.1). Catalysed by ribose-phosphate pyrophosphokinase: BJL90_06095.
* 1-(5'-Phosphoribosyl)-5-amino-4-imidazolecarboxamide <=> 5-Amino-4-imidazolecarboxyamide. 1-(5'-Phosphoribosyl)-5-amino-4-imidazolecarboxamide + Diphosphate <=> 5-Amino-4-imidazolecarboxyamide + 5-Phospho-alpha-D-ribose 1-diphosphate (R04378, EC 2.4.2.7). Catalysed by adenine phosphoribosyltransferase: BJL90_14440.
* Hypoxanthine => IMP. IMP + Diphosphate <=> Hypoxanthine + 5-Phospho-alpha-D-ribose 1-diphosphate (R01132, EC 2.4.2.8). Catalysed by hypoxanthine phosphoribosyltransferase: BJL90_17250, BJL90_10855.
* Adenine <=> Deoxyadenosine. Deoxyadenosine + Orthophosphate <=> Adenine + 2-Deoxy-D-ribose 1-phosphate (R02557, EC 2.4.2.1). Catalysed by purine-nucleoside phosphorylase: BJL90_15275, BJL90_15280.
* dAMP <=> dADP. ATP + dAMP <=> ADP + dADP (R01547, EC 2.7.4.3). Catalysed by adenylate kinase: BJL90_03715.
* dAMP <=> Deoxyadenosine. dAMP + H2O <=> Deoxyadenosine + Orthophosphate (R02088, EC 3.1.3.5). Catalysed by 5'/3'-nucleotidase: BJL90_16150.
* Deoxyinosine <=> Hypoxanthine. Deoxyinosine + Orthophosphate <=> Hypoxanthine + 2-Deoxy-D-ribose 1-phosphate (R02748, EC 2.4.2.1). Catalysed by purine-nucleoside phosphorylase: BJL90_15275, BJL90_15280.
* AMP <=> Adenine. AMP + Diphosphate <=> Adenine + 5-Phospho-alpha-D-ribose 1-diphosphate (R00190, EC 2.4.2.7). Catalysed by adenine phosphoribosyltransferase: BJL90_14440.
* Adenosine <=> Adenine. Adenosine + Orthophosphate <=> Adenine + alpha-D-Ribose 1-phosphate (R01561, EC 2.4.2.1). Catalysed by purine-nucleoside phosphorylase: BJL90_15275, BJL90_15280; purine-nucleoside/S-methyl-5'-thioadenosine phosphorylase / adenosine deaminase: BJL90_17105.
* Xanthine => Xanthosine 5'-phosphate. Xanthosine 5'-phosphate + Diphosphate <=> Xanthine + 5-Phospho-alpha-D-ribose 1-diphosphate (R02142, EC 2.4.2.22, 2.4.2.8). Catalysed by hypoxanthine phosphoribosyltransferase: BJL90_17250, BJL90_10855; xanthine phosphoribosyltransferase: BJL90_02115.
* Xanthosine 5'-phosphate => Xanthosine. Xanthosine 5'-phosphate + H2O <=> Xanthosine + Orthophosphate (R02719, EC 3.1.3.5). Catalysed by 5'/3'-nucleotidase: BJL90_16150.
* Xanthosine <=> Xanthine. Xanthosine + Orthophosphate <=> Xanthine + alpha-D-Ribose 1-phosphate (R02297, EC 2.4.2.1). Catalysed by purine-nucleoside phosphorylase: BJL90_15275, BJL90_15280.
* Urea => HCO3- + Ammonia. Urea + 2 H2O <=> HCO3- + 2 Ammonia (R13420, EC 3.5.1.5). Catalysed by urease subunit alpha: BJL90_11315; urease subunit beta: BJL90_11310; urease subunit gamma: BJL90_11305.
* ATP => dATP. ATP + Formate <=> dATP + CO2 + H2O (R11634, EC 1.1.98.6). Catalysed by ribonucleoside-triphosphate reductase (formate): BJL90_09965.
* Guanine => GMP. GMP + Diphosphate <=> Guanine + 5-Phospho-alpha-D-ribose 1-diphosphate (R01229, EC 2.4.2.22, 2.4.2.8). Catalysed by hypoxanthine phosphoribosyltransferase: BJL90_17250, BJL90_10855; xanthine phosphoribosyltransferase: BJL90_02115.
* dGTP => dGMP. dGTP + H2O <=> dGMP + Diphosphate (R01855, EC 3.6.1.-). Catalysed by XTP/dITP diphosphohydrolase: BJL90_07915.
* dGMP <=> Deoxyguanosine. dGMP + H2O <=> Deoxyguanosine + Orthophosphate (R01968, EC 3.1.3.5). Catalysed by 5'/3'-nucleotidase: BJL90_16150.
* dGMP <=> dGDP. ATP + dGMP <=> ADP + dGDP (R02090, EC 2.7.4.8). Catalysed by guanylate kinase: BJL90_16870.
* N6-Succino-2-amino-2'-deoxyadenylate => dZMP. N6-Succino-2-amino-2'-deoxyadenylate <=> dZMP + Fumarate (R12851, EC 4.3.2.2). Catalysed by adenylosuccinate lyase: BJL90_16185.
* dZMP => dZDP. dZMP + ATP <=> dZDP + ADP (R12852, EC 2.7.4.8). Catalysed by guanylate kinase: BJL90_16870.
* Deoxyguanosine <=> Guanine. Deoxyguanosine + Orthophosphate <=> Guanine + 2-Deoxy-D-ribose 1-phosphate (R01969, EC 2.4.2.1). Catalysed by purine-nucleoside phosphorylase: BJL90_15275, BJL90_15280.
* dGTP => Deoxyguanosine. dGTP + H2O <=> Deoxyguanosine + Triphosphate (R01856, EC 3.1.5.1). Catalysed by dGTPase: BJL90_17700.
* GTP => Guanosine 3'-diphosphate 5'-triphosphate. ATP + GTP <=> AMP + Guanosine 3'-diphosphate 5'-triphosphate (R00429, EC 2.7.6.5). Catalysed by GTP diphosphokinase / guanosine-3',5'-bis(diphosphate) 3'-diphosphatase: BJL90_14445; GTP pyrophosphokinase: BJL90_20870.
* Guanosine 3'-diphosphate 5'-triphosphate <=> Guanosine 3',5'-bis(diphosphate). Guanosine 3'-diphosphate 5'-triphosphate + H2O <=> Guanosine 3',5'-bis(diphosphate) + Orthophosphate (R03409, EC 3.6.1.11, 3.6.1.40). Catalysed by exopolyphosphatase / guanosine-5'-triphosphate,3'-diphosphate pyrophosphatase: BJL90_06170, BJL90_07110, BJL90_07120.
* Guanosine 3',5'-bis(diphosphate) <=> GDP. Guanosine 3',5'-bis(diphosphate) + H2O <=> GDP + Diphosphate (R00336, EC 3.1.7.2). Catalysed by GTP diphosphokinase / guanosine-3',5'-bis(diphosphate) 3'-diphosphatase: BJL90_14445.
* GTP => dGTP. GTP + Formate <=> dGTP + CO2 + H2O (R11633, EC 1.1.98.6). Catalysed by ribonucleoside-triphosphate reductase (formate): BJL90_09965.
* ITP => IMP. ITP + H2O <=> IMP + Diphosphate (R00720, EC 3.6.1.66). Catalysed by XTP/dITP diphosphohydrolase: BJL90_07915.
* ADP-ribose => D-Ribose 5-phosphate. ADP-ribose + H2O <=> AMP + D-Ribose 5-phosphate (R01054, EC 3.6.1.13, 3.6.1.-). Catalysed by ADP-ribose diphosphatase: BJL90_15255.
* alpha-D-Ribose 1-phosphate <=> D-Ribose 5-phosphate (R01057, EC 5.4.2.2, 5.4.2.7). Catalysed by phosphoglucomutase: BJL90_06815; phosphopentomutase: BJL90_15270.
* XTP => Xanthosine 5'-phosphate. XTP + H2O <=> Xanthosine 5'-phosphate + Diphosphate (R02720, EC 3.6.1.66). Catalysed by XTP/dITP diphosphohydrolase: BJL90_07915.
* dITP => 2'-Deoxyinosine 5'-phosphate. dITP + H2O <=> 2'-Deoxyinosine 5'-phosphate + Diphosphate (R03531, EC 3.6.1.66). Catalysed by XTP/dITP diphosphohydrolase: BJL90_07915.
* 3'-AMP => Adenosine. 3'-AMP + H2O <=> Adenosine + Orthophosphate (R01562, EC 3.1.3.6). Catalysed by 5'/3'-nucleotidase: BJL90_16150.
* Guanosine 3'-phosphate => Guanosine. Guanosine 3'-phosphate + H2O <=> Guanosine + Orthophosphate (R02148, EC 3.1.3.6). Catalysed by 5'/3'-nucleotidase: BJL90_16150.
* Sulfate => Adenylyl sulfate. ATP + Sulfate <=> Diphosphate + Adenylyl sulfate (R00529, EC 2.7.7.4). Catalysed by bifunctional enzyme CysN/CysC: BJL90_12025; sulfate adenylyltransferase subunit 2: BJL90_12020.
* Adenylyl sulfate => 3'-Phosphoadenylyl sulfate. ATP + Adenylyl sulfate <=> ADP + 3'-Phosphoadenylyl sulfate (R00509, EC 2.7.1.25). Catalysed by adenylylsulfate kinase: BJL90_12005; bifunctional enzyme CysN/CysC: BJL90_12025.

[Modules complete in this genome]
* De novo purine biosynthesis, PRPP + glutamine => IMP (M00048)
* PRPP biosynthesis, ribose-5P => PRPP (M00005)
